MapMan bin: RNA processing > organelle machinery > ribonuclease activities > endoribonuclease (RNC3/4)
Species: Zoysia japonica ssp. nagirizaki
Database: MapMan bin assignment (PLAZA 5.0)
Identifier: 16.11.1.8
Parent bin: RNA processing > organelle machinery > ribonuclease activities

Genes assigned to this bin (2):
- Zjn_sc00005.1.g03130.1.sm.mkhc
- Zjn_sc00011.1.g07640.1.am.mkhc
